Organism: Olea europaea
Source: MapMan bin assignment (PLAZA 5.0)

Genes assigned to this bin (1):
- Oeu047647.1

MapMan bin: Protein biosynthesis > ribosome biogenesis > large ribosomal subunit (LSU) > LSU processome > 60S ribosomal subunit cytoplasmic maturation > ribosome assembly factor (eIF6)
Identifier: 17.1.2.2.3.8
Parent bin: Protein biosynthesis > ribosome biogenesis > large ribosomal subunit (LSU) > LSU processome > 60S ribosomal subunit cytoplasmic maturation
